Acetoin degradation in Nocardioides marinus

Class: Ketone degradation. Proteins placed by automatic annotation (unreviewed entries).

Other members. Genes: BKA05_000192 (A0A7Z0C1X5)
